# Cell cycle organisation > cytokinesis > phragmoplast disassembly > Katanin ATP-dependent microtubule severing complex > regulatory component

Organism: Chenopodium quinoa
Source: MapMan bin assignment (PLAZA 5.0)

Genes assigned to this bin (5):
- LOC110706833 (katanin p80 WD40 repeat-containing subunit B1 homolog)
- AUR62039594
- LOC110727085 (katanin p80 WD40 repeat-containing subunit B1 homolog)
- LOC110693557 (katanin p80 WD40 repeat-containing subunit B1 homolog)
- AUR62019629

Identifier: 13.4.4.2.2
Parent bin: Cell cycle organisation > cytokinesis > phragmoplast disassembly > Katanin ATP-dependent microtubule severing complex
